# alpha-Linolenic acid metabolism - Helicobacter acinonychis
KEGG pathway hac00592
Organism: Helicobacter acinonychis (Prokaryotes > Bacteria > Campylobacterota > Helicobacter)
The steps and any description are KEGG's general ones. This genome's genes are matched to them by orthology.
Class: Metabolism > Lipid metabolism

Reactions:
Phosphatidylcholine => (9Z,12Z,15Z)-Octadecatrienoic acid. Phosphatidylcholine + H2O <=> 1-Acyl-sn-glycero-3-phosphocholine + (9Z,12Z,15Z)-Octadecatrienoic acid (R07859, EC 3.1.1.4). Catalysed by phospholipase A1/A2: pldA (Hac_0820).
Phosphatidylcholine => (9Z,12Z,15Z)-Octadecatrienoic acid. Phosphatidylcholine + H2O <=> 2-Acyl-sn-glycero-3-phosphocholine + (9Z,12Z,15Z)-Octadecatrienoic acid (R07860, EC 3.1.1.32). Catalysed by phospholipase A1/A2: pldA.
